EMBL GEMs Nocardia uniformis NBRC 13702: Alternate Carbon Metabolism
Organism: Nocardia uniformis NBRC 13702
81 reactions and 92 genes.
The model file names no subsystems; reactions are grouped by the subsystem or pathway that their identifiers have in BiGG, VMH, KEGG or MetaCyc, so a group may be only a fragment of its pathway.

- H2O + 2-Hydroxyhepta-2-4-dienedioate => 2,4-Dihydroxyhept-2-enedioate in the cytosol. 2hh24dd hydratase, encoded by WP_067517388.1 or WP_067525651.1.
- 2,4-Dihydroxyhept-2-enedioate => Pyruvate + Succinic semialdehyde in the cytosol. 2,4-dihydroxyhept-2-ene-1,7-dioic acid aldolase (EC 4.1.2.52), encoded by WP_067522068.1.
- Methylisocitrate <=> Pyruvate + Succinate in the cytosol. Methylisocitrate lyase (EC 4.1.3.30), encoded by WP_067525061.1.
- 3-hydroxycinnamic acid + H+ + NADH + O2 => 2,3-dihydroxicinnamic acid + H2O + NAD+ in the cytosol. 3-hydroxycinnamate hydroxylase (EC 1.14.13.127), encoded by WP_067527144.1.
- 2,3-dihydroxicinnamic acid + O2 => H+ + 2-hydroxy-6-ketononatrienedioate in the cytosol. 2,3-dihydroxycinnamate 1,2-dioxygenase (EC 1.13.11.16), no gene assigned.
- H2O + 2-hydroxy-6-ketononatrienedioate => Fumarate + H+ + 2-Oxopent-4-enoate in the cytosol. 2-hydroxy-6-ketononotrienedioate hydrolase (EC 3.7.1.14), encoded by WP_067517406.1.
- H2O + 2-Oxopent-4-enoate => 4-Hydroxy-2-oxopentanoate in the cytosol. 2-oxopent-4-enoate hydratase (EC 4.2.1.80), encoded by WP_067517388.1.
- 4-Hydroxy-2-oxopentanoate => Acetaldehyde + Pyruvate in the cytosol. 4-hydroxy-2-oxopentanoate aldolase (EC 4.1.3.39), encoded by WP_067517392.1.
- Acetaldehyde + H2O + NAD+ => Acetate + 2 H+ + NADH in the cytosol. Aldehyde dehydrogenase (acetaldehyde, NAD) (EC 1.2.1.5), encoded by WP_067516052.1 or WP_067519622.1 or WP_067522998.1 or WP_067526945.1 or WP_084521617.1 or WP_084522159.1 or (WP_067517099.1 and WP_084522159.1).
- Acetaldehyde + H2O + NADP+ => Acetate + 2 H+ + NADPH in the cytosol. Aldehyde dehydrogenase (acetaldehyde, NADP) (EC 1.2.1.5), encoded by WP_067526945.1.
- 3-(3-hydroxy-phenyl)propionate + H+ + NADH + O2 => 3-(2,3-Dihydroxyphenyl)propanoate + H2O + NAD+ in the cytosol. 3-(3-hydroxy-phenyl)propionate hydroxylase (EC 1.14.13.127), encoded by WP_067527144.1.
- 3-(2,3-Dihydroxyphenyl)propanoate + O2 => H+ + 2-Hydroxy-6-oxonona-2,4-diene-1,9-dioate in the cytosol. 2,3-dihydroxypheylpropionate 1,2-dioxygenase (EC 1.13.11.16), no gene assigned.
- H2O + 2-Hydroxy-6-oxonona-2,4-diene-1,9-dioate => H+ + 2-Oxopent-4-enoate + Succinate in the cytosol. 2-hydroxy-6-ketonona-2,4-dienedioic acid hydrolase (EC 3.7.1.14), encoded by WP_067517406.1.
- 5-Dehydro-D-gluconate + H+ + NADPH <=> D-Gluconate + NADP+ in the cytosol. 5-dehydro-D-gluconate reductase (EC 1.1.1.69), encoded by WP_067517270.1 or WP_067523209.1.
- ATP + D-Gluconate => 6-Phospho-D-gluconate + ADP + H+ in the cytosol. Gluconokinase (EC 2.7.1.12), encoded by WP_067529386.1.
- N-Acetyl-D-glucosamine 6-phosphate + H2O => Acetate + D-Glucosamine 6-phosphate in the cytosol. N-acetylglucosamine-6-phosphate deacetylase (EC 3.5.1.25), encoded by WP_067528780.1.
- D-Glucosamine 6-phosphate + H2O => D-Fructose 6-phosphate + Ammonium in the cytosol. Glucosamine-6-phosphate deaminase (EC 3.5.99.6), encoded by WP_067527153.1 or WP_084522137.1.
- D-Mannose 6-phosphate <=> D-Fructose 6-phosphate in the cytosol. Mannose-6-phosphate isomerase (EC 5.3.1.8), encoded by WP_067523023.1 or WP_084522215.1.
- Methanol + NAD+ <=> Formaldehyde + H+ + NADH in the cytosol. Alcohol dehydrogenase (methanol) (EC 1.1.1.244), no gene assigned.
- D-Glyceraldehyde + H+ + NADH <=> Glycerol + NAD+ in the cytosol. Alcohol dehydrogenase (glycerol) (EC 1.1.1.72), encoded by WP_067516559.1.
- ATP + Glycerol => ADP + Glycerol 3-phosphate + H+ in the cytosol. Glycerol kinase (EC 2.7.1.30), encoded by WP_067525609.1 or WP_067525613.1.
- Glycerol 3-phosphate + H2O => Glycerol + Phosphate in the cytosol. Glycerol-3-phosphatase (EC 3.1.3.21), encoded by WP_067522627.1.
- H2O + NAD+ + Phenylacetaldehyde <=> 2 H+ + NADH + Phenylacetic acid in the cytosol. Aldehyde dehydrogenase (phenylacetaldehyde, NAD) (EC 1.2.1.5), encoded by WP_067518928.1 or WP_067520640.1 or WP_067522998.1.
- Butanal + H2O + NAD+ => Butyrate (n-C4:0) + 2 H+ + NADH in the cytosol. Aldehyde dehydrogenase (butanal, NAD), encoded by WP_067516052.1.
- L-Arginine + H2O => L-Citrulline + Ammonium in the cytosol. Arginine deiminase (EC 3.5.3.6), encoded by WP_067516369.1 or WP_067518180.1.
- H2O + 6pgg c => D-Glucose 6-phosphate + D-Glucose in the cytosol. 6-phospho-beta-glucosidase, encoded by WP_067527530.1.
- D-Glucose 1-phosphate <=> D-Glucose 6-phosphate in the cytosol. Phosphoglucomutase (EC 5.4.2.5), encoded by WP_067525047.1 or WP_067526255.1 or WP_067526583.1.
- D-Glucose 6-phosphate + UDPglucose => H+ + Alpha,alpha'-Trehalose 6-phosphate + UDP in the cytosol. Alpha,alpha-trehalose-phosphate synthase (UDP-forming) (EC 2.4.1.15), encoded by WP_084520968.1.
- H2O + Alpha,alpha'-Trehalose 6-phosphate => Phosphate + Trehalose in the cytosol. Trehalose-phosphatase (EC 3.1.3.12), encoded by WP_067517351.1.
- Trehalose <=> Maltose in the cytosol. Maltose trehalose isomerase (EC 5.4.99.16), encoded by WP_067525760.1.
- D-Glucose <=> D-Fructose in the cytosol. Xylose isomerase (EC 5.3.1.5), no gene assigned.
- H2O + Cyclic diguanosine monophosphate => H+ + 5-Phosphoguanylyl(3->5)guanosine in the cytosol. 3,5-cyclic-nucleotide phosphodiesterase, encoded by WP_067518402.1 or WP_067519061.1 or WP_067524788.1 or WP_067525402.1 or WP_067525626.1 or WP_067525966.1 or WP_067529187.1.
- ATP + Deoxyribose => 2-Deoxy-D-ribose 5-phosphate + ADP + H+ in the cytosol. Deoxyribokinase (EC 2.7.1.15), encoded by WP_067526967.1.
- 2-Deoxy-D-ribose 5-phosphate => Acetaldehyde + Glyceraldehyde 3-phosphate in the cytosol. Deoxyribose-phosphate aldolase (EC 4.1.2.4), encoded by WP_067528994.1.
- D-Tagatose 1,6-biphosphate <=> Dihydroxyacetone phosphate + Glyceraldehyde 3-phosphate in the cytosol. Tagatose-bisphosphate aldolase (EC 4.1.2.40), no gene assigned.
- 2-Deoxy-D-ribose 1-phosphate <=> 2-Deoxy-D-ribose 5-phosphate in the cytosol. Phosphopentomutase 2 (deoxyribose) (EC 5.4.2.7), no gene assigned.
- D-tartrate => H2O + Oxaloacetate in the cytosol. D(-)-tartrate dehydratase (EC 4.2.1.81), encoded by WP_067526282.1.
- H2O + Oxaloacetate + Propanoyl-CoA => 2-Methylcitrate + CoA + H+ in the cytosol. 2-methylcitrate synthase (EC 2.3.3.5), no gene assigned.
- 2-Methylcitrate => Cis-2-Methylaconitate + H2O in the cytosol. 2-methylcitrate dehydratase (EC 4.2.1.79), encoded by WP_067524827.1.
- Cis-2-Methylaconitate + H2O <=> Methylisocitrate in the cytosol. 2-methylisocitrate dehydratase (EC 4.2.1.99), no gene assigned.
- Formyl-CoA + Oxalate <=> Formate + Oxalyl-CoA in the cytosol. Formyl-CoA Transferase (EC 2.8.3.16), encoded by WP_067520449.1 or WP_067523291.1.
- ATP + D-Fructose 1-phosphate => ADP + D-Fructose 1,6-bisphosphate + H+ in the cytosol. Fructose-1-phosphate kinase (EC 2.7.1.56), encoded by WP_067521036.1.
- D-Galactarate => 5-Dehydro-4-deoxy-D-glucarate + H2O in the cytosol. Galactarate dehydratase (EC 4.2.1.42), no gene assigned.
- 5-Dehydro-4-deoxy-D-glucarate => 2-Hydroxy-3-oxopropanoate + Pyruvate in the cytosol. 5-dehydro-4-deoxyglucarate aldolase (EC 4.1.2.20), encoded by WP_067522068.1.
- Hydroxypyruvate <=> 2-Hydroxy-3-oxopropanoate in the cytosol. Hydroxypyruvate isomerase (EC 5.3.1.22), encoded by WP_067529027.1.
- 2-Hydroxy-3-oxopropanoate + H+ + NADH <=> (R)-Glycerate + NAD+ in the cytosol. Tartronate semialdehyde reductase (EC 1.1.1.60), encoded by WP_067517225.1 or WP_067523296.1 or WP_067526905.1 or WP_084522178.1.
- Galactitol 1-phosphate + NAD+ <=> H+ + NADH + D-Tagatose 6-phosphate in the cytosol. Galactitol-1-phosphate dehydrogenase (EC 1.1.1.251, 1.1.1.), encoded by WP_067526749.1.
- ATP + D-Tagatose 6-phosphate => ADP + H+ + D-Tagatose 1,6-biphosphate in the cytosol. Phosphofructokinase (EC 2.7.1.56), encoded by WP_084522145.1.
- Myo-Inositol + NADP+ <=> H+ + NADPH + 2-Inosose in the cytosol. Ketoinositol reductase, encoded by WP_067524759.1.
- H2O + Lactose => D-Galactose + D-Glucose in the cytosol. B-galactosidase (EC 3.2.1.23), encoded by WP_084521827.1.
- ATP + D-Galactose <=> ADP + Alpha-D-Galactose 1-phosphate + H+ in the cytosol. Galactokinase (EC 2.7.1.6), encoded by WP_084521545.1.
- H2O + Lactose => D-Galactose + D-Glucose in the periplasm. B-galactosidase (EC 3.2.1.23), encoded by WP_084521827.1.
- H2O + L-Lactaldehyde + NAD+ => 2 H+ + L-Lactate + NADH in the cytosol. Lactaldehyde dehydrogenase (EC 1.2.1.22), encoded by WP_067516052.1 or WP_067526945.1.
- D-Malate + NAD+ => CO2 + NADH + Pyruvate in the cytosol. Malate decarboxylating oxidoreductase (decarboxylating) (EC 1.1.1.83), encoded by WP_067523980.1.
- Maltopentaose + Phosphate <=> D-Glucose 1-phosphate + Maltotetraose in the cytosol. Maltodextrin phosphorylase (maltopentaose) (EC 2.4.1.1), no gene assigned.
- H2O + Maltotetraose => D-Glucose + Maltotriose in the cytosol. Maltodextrin glucosidase (maltotetraose), no gene assigned.
- H2O + Maltotriose => D-Glucose + Maltose in the cytosol. Maltodextrin glucosidase (maltotriose) (EC 3.2.1.20), no gene assigned.
- Succinyl-CoA => (S)-Methylmalonyl-CoA in the cytosol. Methylmalonyl-CoA mutase, encoded by WP_067528706.1.
- (R)-Methylmalonyl-CoA <=> (S)-Methylmalonyl-CoA in the cytosol. Methylmalonyl-CoA epimerase (EC 5.1.99.1), encoded by WP_067525486.1 or WP_067529304.1.
- Succinyl-CoA => (R)-Methylmalonyl-CoA in the cytosol. Methylmalonyl-CoA mutase (EC 5.4.99.2), encoded by WP_067522762.1 or WP_067528706.1 or (WP_067520031.1 and WP_067520032.1).
- H+ + NADPH + O2 + Phenylacetyl-CoA => H2O + NADP+ + Ring 1,2-epoxyphenylacetyl-CoA in the cytosol. Ring 1,2-phenylacetyl-CoA epoxidase (NADPH), no gene assigned.
- Ring 1,2-epoxyphenylacetyl-CoA <=> 2-oxepin-2(3H)-ylideneacetyl-CoA in the cytosol. Ring 1,2-epoxyphenylacetyl-CoA isomerase (oxepin-CoA forming), encoded by WP_067516334.1.
- 2-oxepin-2(3H)-ylideneacetyl-CoA + 2 H2O + NADP+ => 3-oxo-5,6-dehydrosuberyl-CoA + 2 H+ + NADPH in the cytosol. Oxepin-CoA hydrolase/ 3-oxo-5,6-dehydrosuberyl-CoA semialdehyde dehydrogenase (NADP+), encoded by WP_067527064.1.
- 3-oxo-5,6-dehydrosuberyl-CoA + CoA => 2,3-dehydroadipyl-CoA + Acetyl-CoA in the cytosol. 3-oxo-5,6-dehydrosuberyl-CoA thiolase (EC 2.3.1.223), encoded by (WP_067516334.1 and WP_067517940.1) or (WP_067516334.1 and WP_067523287.1).
- 2,3-dehydroadipyl-CoA + H2O <=> (3S)-3-Hydroxyadipyl-CoA in the cytosol. 2,3-dehydroadipyl-CoA hydratase (EC 4.2.1.17), encoded by WP_067526962.1.
- (3S)-3-Hydroxyadipyl-CoA + NAD+ <=> H+ + NADH + 3-Oxoadipyl-CoA in the cytosol. 3-hydroxyadipyl-CoA dehydrogenase (NAD+) (EC 1.1.1.35), no gene assigned.
- 2-Phosphoglycolate + H2O => Glycolate + Phosphate in the cytosol. Phosphoglycolate phosphatase (EC 3.1.3.18), encoded by WP_067521660.1 or WP_067523771.1.
- Glycolate + Ubiquinone-8 => Glyoxylate + Ubiquinol-8 in the cytosol. Glycolate oxidase, encoded by WP_067528904.1.
- Glycolate + Menaquinone 8 => Glyoxylate + Menaquinol 8 in the cytosol. Glycolate oxidase, encoded by WP_067528904.1.
- 2-Demethylmenaquinone 8 + Glycolate => 2-Demethylmenaquinol 8 + Glyoxylate in the cytosol. Glycolate oxidase, encoded by WP_067528904.1.
- D-Mannose 1-phosphate <=> D-Mannose 6-phosphate in the cytosol. Phosphomannomutase (EC 5.4.2.8), encoded by WP_067523021.1 or WP_067527213.1 or WP_067528951.1.
- H2O + D-Mannose 6-phosphate => D-Mannose + Phosphate in the cytosol. Mannose 6-phosphate phosphatase, encoded by WP_067526818.1.
- ATP + D-Mannose => ADP + H+ + D-Mannose 6-phosphate in the cytosol. Hexokinase (D-mannose:ATP) (EC 2.7.1.7), no gene assigned.
- (S)-Propane-1,2-diol => H2O + Propanal in the cytosol. Propanediol dehydratase (EC 4.2.1.28), no gene assigned.
- H2O + NADP+ + Propanal => 2 H+ + NADPH + Propionate (n-C3:0) in the cytosol. Aldehyde dehydrogenase (propanal, NADP), encoded by WP_067526945.1.
- ATP + CoA + Propionate (n-C3:0) => ADP + Phosphate + Propanoyl-CoA in the cytosol. Acetate-CoA ligase (ADP-forming) (EC 6.2.1.13), encoded by WP_067526839.1 or WP_067527060.1.
- ATP + D-Ribose => ADP + H+ + Alpha-D-Ribose 5-phosphate in the cytosol. Ribokinase (EC 2.7.1.15), encoded by WP_067523624.1 or WP_067526967.1 or WP_084520952.1 or WP_084521245.1.
- UDPglucose <=> UDPgalactose in the cytosol. UDPglucose 4-epimerase (EC 5.1.3.2), encoded by WP_067521571.1 or WP_067524612.1 or WP_067528471.1 or WP_067529335.1 or WP_084521490.1 or WP_084522094.1.
- (S)-3-Methyl-2-oxopentanoate + CoA + Ferredoxin (oxidized form 4:2) <=> CO2 + H+ + 2-Methylbutanoyl-CoA + Ferredoxin (reduced form 4:2) in the cytosol. 3-methyl-2-oxopentanoate dehydrogenase (ferredoxin), no gene assigned.
- D-Xylose <=> D-Xylulose in the cytosol. Xylose isomerase (EC 5.3.1.5), no gene assigned.
- ATP + D-Xylulose => ADP + H+ + D-Xylulose 5-phosphate in the cytosol. Xylulokinase (EC 2.7.1.17), encoded by WP_067523663.1.